# Peroxisome - Cytobacillus solani
KEGG pathway csoa04146
Organism: Cytobacillus solani (Prokaryotes > Bacteria > Bacilli > Cytobacillus)
Derived from the reference map by orthology, which does not show that the pathway is active here.
Only part of this genome's gene assignments is listed here.
Class: Cellular Processes > Transport and catabolism

[Genes]
  icd (LIS82_20845): NADP-dependent isocitrate dehydrogenase [K00031; EC 1.1.1.42]
  LIS82_18655: hydroxymethylglutaryl-CoA lyase [K01640; EC 4.1.3.4]
  LIS82_08630: fatty acid--CoA ligase family protein [K01897; EC 6.2.1.3]
  LIS82_16180: AMP-binding protein [K01897; EC 6.2.1.3]
  LIS82_20570: long-chain-fatty-acid--CoA ligase [K01897; EC 6.2.1.3]
  LIS82_09620: catalase [K03781; EC 1.11.1.6]
  katA (LIS82_12790): catalase KatA [K03781; EC 1.11.1.6]
  LIS82_26325: catalase [K03781; EC 1.11.1.6]
  LIS82_18490: superoxide dismutase [K04564; EC 1.15.1.1]
  LIS82_19430: superoxide dismutase [K04564; EC 1.15.1.1]
  LIS82_22500: superoxide dismutase family protein [K04565; EC 1.15.1.1]
